One subsystem of EMBL GEMs Buchnera aphidicola str Sg Schizaphis graminum, a genome-scale metabolic model of Buchnera aphidicola str Sg Schizaphis graminum: 3 reactions and 1 gene.
The model file names no subsystems; reactions are grouped by the subsystem or pathway that their identifiers have in BiGG, VMH, KEGG or MetaCyc, so a group may be only a fragment of its pathway.

1. Aspartate semialdehyde dehydrogenase  irreversible, EC 1.2.1.11
   4-Phospho-L-aspartate + H+ + Nicotinamide adenine dinucleotide phosphate - reduced -> L-Aspartate 4-semialdehyde + Nicotinamide adenine dinucleotide phosphate + Phosphate  (cytosol)
   Genes: WP_011053943.1

2. L-asparaginase, EC 3.5.1.38
   L-Asparagine + H2O -> L-Aspartate + Ammonium  (periplasm)

3. Aspartate transaminase, EC 2.6.1.1
   2-Oxoglutarate + L-Aspartate <-> L-Glutamate + Oxaloacetate  (cytosol)

Subsystem: Alanine and Aspartate Metabolism